2817476.3 (emmamglass/ProbioticsAndWomensHealth): Inositol phosphate metabolism
Organism: Bacillus sanguinis
4 reactions and 5 genes.
The model file names no subsystems; reactions are grouped by the subsystem or pathway that their identifiers have in BiGG, VMH, KEGG or MetaCyc, so a group may be only a fragment of its pathway.
Gene identifiers with a prefix, such as tkr:C7K43_01840, appear to be sequence matches in KEGG and can belong to other species.

- (+)-chiro-inositol + NAD <=> (2R,3R,4S,5S,6R)-2,3,4,5,6-pentahydroxycyclohexanone + NADH + H+ in the cytosol. D-Chiro-Inositol:Nad+ Oxidoreductase (EC 1.1.1.18, 1.1.1.369), encoded by tkr:C7K43_01840.
- Inositol 1-phosphate + H2O => Phosphate + L-Inositol in the cytosol. 1D-myo-Inositol 1-phosphate phosphohydrolase (EC 3.1.3.25), encoded by bwd:CT694_21275 or eat:EAT1b_2794.
- Inositol 4-phosphate + H2O => Phosphate + L-Inositol in the cytosol. 1D-myo-Inositol 4-phosphate phosphohydrolase (EC 3.1.3.25), encoded by bwd:CT694_21275 or eat:EAT1b_2794.
- scyllo-Inositol + NADP <=> NADPH + H+ + 2-Inosose in the cytosol. scyllo-inositol:NADP+ oxidoreductase (EC 1.1.1.-, 1.1.1.371), encoded by eol:Emtol_3117 or bwd:CT694_19130.